L-kynurenine degradation in Chitinophaga jiangningensis

Class: Amino-acid degradation. Proteins placed by automatic annotation (unreviewed entries).

Sub-pathway: L-alanine and anthranilate from L-kynurenine
Step 1 of 1: kynureninase (EC 3.7.1.3). Genes: kynU (SAMN05444266_107174, A0A1M7HD66)
  3-hydroxy-L-kynurenine + H2O = 3-hydroxyanthranilate + L-alanine + H(+) [RHEA:25143]
  L-kynurenine + H2O = anthranilate + L-alanine + H(+) [RHEA:16813]
